Protein modification > glycosylation > O-linked glycosylation > hydroxyproline O-linked glycosylation > arabinosyltransferase (RRA)
Oryza brachyantha, MapMan bin assignment (PLAZA 5.0)

Identifier: 18.1.2.1.4
Parent bin: Protein modification > glycosylation > O-linked glycosylation > hydroxyproline O-linked glycosylation

Genes assigned to this bin (1):
- OB07G26130
